# D-Amino acid metabolism - Streptomyces secundicynarae
KEGG pathway ssec00470
Organism: Streptomyces secundicynarae (Prokaryotes > Bacteria > Actinomycetota > Streptomyces)
Projected from a reference pathway through KEGG orthologs, so not all of it need apply to this organism.
Only part of this genome's gene assignments is listed here.
Class: Metabolism > Metabolism of other amino acids

Reactions:
* D-Arginine => D-Ornithine. D-Arginine + H2O <=> D-Ornithine + Urea (R02458, EC 3.5.3.10). Catalysed by guanidinobutyrase / D-arginase: speB (ABZO29_00635), speB (ABZO29_27810).
* L-Alanine <=> D-Alanine (R00401, EC 5.1.1.1). Catalysed by alanine racemase: alr (ABZO29_18525).
* D-Glutamine => D-Glutamate. D-Glutamine + H2O <=> D-Glutamate + Ammonia (R01579, EC 3.5.1.2). Catalysed by phosphoribosylformylglycinamidine synthase subunit PurQ / glutaminase: purQ (ABZO29_23365).
* D-Glutamate => UDP-N-acetylmuramoyl-L-alanyl-D-glutamate. ATP + UDP-N-acetylmuramoyl-L-alanine + D-Glutamate <=> ADP + Orthophosphate + UDP-N-acetylmuramoyl-L-alanyl-D-glutamate (R02783, EC 6.3.2.9). Catalysed by UDP-N-acetylmuramoylalanine--D-glutamate ligase: murD (ABZO29_32940).
* LL-2,6-Diaminoheptanedioate <=> meso-2,6-Diaminoheptanedioate (R02735, EC 5.1.1.7). Catalysed by diaminopimelate epimerase: dapF (ABZO29_13400).
* meso-2,6-Diaminoheptanedioate => L-Lysine. meso-2,6-Diaminoheptanedioate <=> L-Lysine + CO2 (R00451, EC 4.1.1.20). Catalysed by diaminopimelate decarboxylase: lysA (ABZO29_15580).
